Pathway: Phenylalanine, tyrosine and tryptophan biosynthesis - Candidatus Cloacimonas acidaminovorans
KEGG pathway caci00400
Organism: Candidatus Cloacimonas acidaminovorans (Prokaryotes > Bacteria > Cloacimonadota > Cloacimonas)
Projected from a reference pathway through KEGG orthologs, so not all of it need apply to this organism.
Class: Metabolism > Amino acid metabolism

Reactions:
Phenylpyruvate <=> L-Phenylalanine. L-Phenylalanine + 2-Oxoglutarate <=> Phenylpyruvate + L-Glutamate (R00694, EC 2.6.1.1, 2.6.1.9). Catalysed by aspartate aminotransferase: aspC (CLOAM0614), CLOAM1245; histidinol-phosphate aminotransferase: CLOAM0138.
3-(4-Hydroxyphenyl)pyruvate <=> L-Tyrosine. L-Tyrosine + 2-Oxoglutarate <=> 3-(4-Hydroxyphenyl)pyruvate + L-Glutamate (R00734, EC 2.6.1.1, 2.6.1.9). Catalysed by aspartate aminotransferase: aspC, CLOAM1245; histidinol-phosphate aminotransferase: CLOAM0138.
